L-isoleucine biosynthesis in Paraburkholderia solisilvae

Class: Amino-acid biosynthesis. Proteins placed by automatic annotation (unreviewed entries).

Sub-pathway: 2-oxobutanoate from L-threonine
Step 1 of 1: threonine ammonia-lyase (EC 4.3.1.19). Genes: ilvA (LMG29739_01142, A0A6J5DD78)
  L-threonine = 2-oxobutanoate + NH4(+) [RHEA:22108]

Sub-pathway: L-isoleucine from 2-oxobutanoate
Step 1 of 4: acetolactate synthase (EC 2.2.1.6). Genes: ilvB (LMG29739_00320, A0A6J5D4A8), ilvI (LMG29739_05129, A0A6J5EMF6), ilvH (LMG29739_05130, A0A6J5ENB2)
  2 pyruvate + H(+) = (2S)-2-acetolactate + CO2 [RHEA:25249]
Step 2 of 4: ketol-acid reductoisomerase (NADP(+)) (EC 1.1.1.86); ketol-acid reductoisomerase [NAD(P)(+)] (EC 1.1.1.383). Genes: ilvC_1 (LMG29739_01032, A0A6J5D7F4), ilvC_2 (LMG29739_04491, A0A6J5EIG4), ilvC_3 (LMG29739_04891, A0A6J5EN81), ilvC_4 (LMG29739_05131, A0A6J5ER17)
  (2R)-2,3-dihydroxy-3-methylbutanoate + NADP(+) = (2S)-2-acetolactate + NADPH + H(+) [RHEA:22068]
  (2R,3R)-2,3-dihydroxy-3-methylpentanoate + NADP(+) = (S)-2-ethyl-2-hydroxy-3-oxobutanoate + NADPH + H(+) [RHEA:13493]
Step 3 of 4: dihydroxy-acid dehydratase (EC 4.2.1.9). Genes: ilvD_1 (LMG29739_02116, A0A6J5DLV6)
  (2R)-2,3-dihydroxy-3-methylbutanoate = 3-methyl-2-oxobutanoate + H2O [RHEA:24809]
  (2R,3R)-2,3-dihydroxy-3-methylpentanoate = (S)-3-methyl-2-oxopentanoate + H2O [RHEA:27694]
Step 3 of 4: dihydroxy-acid dehydratase (EC 4.2.1.9). Genes: ilvD_2 (LMG29739_03216, A0A6J5E2P2)
  (2R,3R)-2,3-dihydroxy-3-methylpentanoate = (S)-3-methyl-2-oxopentanoate + H2O [RHEA:27694]
  (2R)-2,3-dihydroxy-3-methylbutanoate = 3-methyl-2-oxobutanoate + H2O [RHEA:24809]
Step 4 of 4: branched-chain-amino-acid transaminase (EC 2.6.1.42). Genes: ilvE (LMG29739_02311, A0A6J5DP68)
  L-leucine + 2-oxoglutarate = 4-methyl-2-oxopentanoate + L-glutamate [RHEA:18321]
  L-valine + 2-oxoglutarate = 3-methyl-2-oxobutanoate + L-glutamate [RHEA:24813]
  L-isoleucine + 2-oxoglutarate = (S)-3-methyl-2-oxopentanoate + L-glutamate [RHEA:24801]
